Central Metabolism in Chryseobacterium arachidis DSM 27619
Subsystem of EMBL GEMs Chryseobacterium arachidis DSM 27619, a genome-scale metabolic model of Chryseobacterium arachidis DSM 27619. It holds 3 reactions and 6 genes.
The model file names no subsystems; reactions are grouped by the subsystem or pathway that their identifiers have in BiGG, VMH, KEGG or MetaCyc, so a group may be only a fragment of its pathway.

1. Glycerol-3-phosphate dehydrogenase (FAD) (G3PD), EC 1.1.99.5
   FAD + Glycerol 3-phosphate → Dihydroxyacetone phosphate + FADH2  (cytosol)
   Genes: WP_072953580.1

2. 3-oxoacid CoA-transferase (Succinyl-CoA: acetoacetate) (OCOAT1), EC 2.8.3.5
   Acetoacetate + Succinyl-CoA → Acetoacetyl-CoA + Succinate  (cytosol)
   Genes: WP_072952965.1 or WP_072952968.1 or (WP_072952965.1 and WP_072952968.1)

3. Fumarate reductase / succinate dehydrogenase (irreversible) (periplasmic, membrane potential dissipating) (FRD2rpp)
   Menaquinone 8 [cytosol] + Succinate [cytosol] + 2 H+ [periplasm] → Fumarate [cytosol] + 2 H+ [cytosol] + Menaquinol 8 [cytosol]
   Genes: WP_072955663.1 and WP_072955666.1 and WP_072955668.1